chlorophyll a degradation I

Organism: Marchantia polymorpha
Source: MpolymorphaCyc enzyme list, placed on PMN pathways by enzyme name (computationally predicted pathway/genome database)

Identifier: PWY-5098
Pathway class: Chlorophyll a Degradation
Evidence in the reference record: computational

Summary (from the reference record of this pathway):
General Information: Chlorophyll degradation, corresponding to the loss of green color, is an integral part of leaf senescence and fruit ripening [PMID 16113212, 15012204, 10767575, 12675736]. Chlorophyll degradation occurs in plastids and is divided into early steps which are common to all plants and lead to the production of a colourless, blue-fluorescing intermediate (primary fluorescent chlorophyll catabolite or pFCC) via the formation of a red chlorophyll catabolite (RCC). The final steps of chlorophyll catabolism are species-specific and involve a diversity of modifications of pFCC before the catabolites are finally stored in the vacuole in the form of NCCs [PMID 15012204, 16448336]. NCCs share a common tetrapyrrolic skeleton with an oxygenolytically opened porphyrin macrocycle, with peripheral, species-specific modification at several side chains within different NCCs. The final conversion of modified FCCs to NCCs is a non-enzymatic reaction catalyzed by the acidic vacuolar pH. Enzymatic steps: One of the first step of chlorophyll degradation is dephytylation, or removal of the phytol moiety of the compound. A substantial portion of this phytol remains esterified with fatty acids and with acetic acid, whilst the rest is photooxidatively converted into various isoprenoid compounds. This step is catalyzed by chlorophyllases which have been described in several plants species (for review see [PMID 16448336]) and acts primarily on chlorophyll a. The second enzyme of the pathway, Mg dechelatase, remains elusive. This enzyme catalyzes the release of Mg2+ from chlorophyllide a in exchange from two protons to form pheophorbide a. Since the purification of the protein has been unsuccessful and has led to the detection of a low-molecular-weight compound rather than a protein, the removal of Mg2+ from chlorophyllide a has been postulated to be performed by a 'Mg-dechelating substance', or MCS. It is uncertain whether MCS represents an active cofactor of Mg-dechelatase. The structure of either Mg-dechelatase or MCS remains to be determined [PMID 16448336]. The next two steps are decisive in the loss of green colour. The ring-opening of, and production of the first identifiable colourless product pFCC from pheophorbide a requires two proteins from gerontoplasts membranes and stroma. Opening of the ring through oxygenolysis of pheophorbide a is catalyzed by the membrane-localized, nonheme iron-containing monooxygenase, pheophorbide a oxygenase (PaO) which yields red bilin RCC. This compound is channeled to RCCR which further reduces it to form pFCC. Both enzymes use reduced ferredoxin as immediate electron donor[PMID 15012204].

Reaction steps:
1. chlorophyll a + H2O => H+ + chlorophyllide a + phytol (EC 3.1.1.14; RXN-7738)
   enzyme: Chlorophyllase, encoded by Mapoly0050s0026, Mapoly0050s0025, Mapoly0008s0178, Mapoly0008s0176, Mapoly0008s0177
2. chlorophyllide a + 2 H+ => pheophorbide a + Mg2+ (EC 4.99.1.10; RXN-7739)
   no enzyme is linked to this step in the database
3. pheophorbide a + dioxygen + 2 reduced ferredoxin [iron-sulfur] cluster + 2 H+ => epoxypheophorbide a + H2O + 2 oxidized ferredoxin [iron-sulfur] cluster (RXN-17252)
   enzyme: pheophorbide a oxygenase, encoded by Mapoly0046s0012, Mapoly0030s0036, Mapoly0037s0111, Mapoly0030s0137, Mapoly0028s0113, Mapoly0047s0026
4. epoxypheophorbide a + H2O => red chlorophyll catabolite (RXN-17253; spontaneous)
5. red chlorophyll catabolite + 2 reduced ferredoxin [iron-sulfur] cluster + 2 H+ => primary fluorescent chlorophyll catabolite + 2 oxidized ferredoxin [iron-sulfur] cluster (EC 1.3.7.12; RXN-7741)
   enzyme: red chlorophyll catabolite reductase, encoded by Mapoly0007s0155, Mapoly0002s0315, Mapoly0002s0316
6. pheophorbide a + H2O + H+ => pyropheophorbide a + methanol + CO2 (EC 3.1.1.82; 3.1.1.82-RXN)
   enzyme: pheophorbidase, encoded by Mapoly0099s0013
   follows step 2

Genes (15): Mapoly0050s0026, Mapoly0050s0025, Mapoly0008s0178, Mapoly0008s0176, Mapoly0008s0177, Mapoly0046s0012, Mapoly0030s0036, Mapoly0037s0111, Mapoly0030s0137, Mapoly0028s0113, Mapoly0047s0026, Mapoly0007s0155, Mapoly0002s0315, Mapoly0002s0316, Mapoly0099s0013
